Organism: Ceratophyllum demersum
Source: MapMan bin assignment (PLAZA 5.0)

Genes assigned to this bin (2):
- CDE04G2362
- CDE07G0572

MapMan bin: Photosynthesis > calvin cycle > ribulose-1,5-bisphosphat carboxylase/oxygenase (RuBisCo) activity > RuBisCo regulation > lysine N-methyltransferase (RbcMT)
Identifier: 1.2.1.3.1
Parent bin: Photosynthesis > calvin cycle > ribulose-1,5-bisphosphat carboxylase/oxygenase (RuBisCo) activity > RuBisCo regulation
